Pathway: Oxidative phosphorylation - Bacillus paranthracis
KEGG pathway bpan00190
Organism: Bacillus paranthracis (Prokaryotes > Bacteria > Bacilli > Bacillus)
Genes are placed on KEGG's reference pathway by orthology. The organism may not use every step.
Only part of this genome's gene assignments is listed here.
Class: Metabolism > Energy metabolism

Reactions:
- Succinate + Quinone => Fumarate + Hydroquinone. Quinone + Succinate <=> Hydroquinone + Fumarate (R02164, EC 1.3.5.1). Catalysed by succinate dehydrogenase flavoprotein subunit: sdhA (NLJ82_22110); succinate dehydrogenase iron-sulfur subunit: sdhB (NLJ82_22105); succinate dehydrogenase cytochrome b subunit: sdhC (NLJ82_22115).
- Ubiquinone + NADH + H+ => Ubiquinol + NAD+. Ubiquinone + NADH + H+ + 4 H+ <=> Ubiquinol + NAD+ + 4 H+ (R11945, EC 7.1.1.2). Catalysed by NADH-quinone oxidoreductase subunit A: nuoA (NLJ82_26145); NADH-quinone oxidoreductase subunit B: nuoB (NLJ82_26140); NADH-quinone oxidoreductase subunit D: nuoD (NLJ82_26130); NADH-quinone oxidoreductase subunit H: nuoH (NLJ82_26125); NADH-quinone oxidoreductase subunit I: nuoI (NLJ82_26120); NADH-quinone oxidoreductase subunit K: nuoK (NLJ82_26110); NADH-quinone oxidoreductase subunit L: nuoL (NLJ82_26105); NADH-quinone oxidoreductase subunit N: nuoN (NLJ82_26095).

Other genes on the map:
- cydA (NLJ82_09590): cytochrome bd ubiquinol oxidase subunit I [K00425; EC 7.1.1.7]
- cydA (NLJ82_23540): cytochrome bd ubiquinol oxidase subunit I [K00425; EC 7.1.1.7]
- cydA (NLJ82_25720): cytochrome bd ubiquinol oxidase subunit I [K00425; EC 7.1.1.7]
- NLJ82_25725: cytochrome d ubiquinol oxidase subunit II [K00426; EC 7.1.1.7]
- NLJ82_19385: polyphosphate kinase [K00937; EC 2.7.4.1]
- atpB (NLJ82_26200): F-type H+-transporting ATPase subunit a [K02108]
- atpF (NLJ82_26190): F-type H+-transporting ATPase subunit b [K02109]
- atpE (NLJ82_26195): F-type H+-transporting ATPase subunit c [K02110]
- atpA (NLJ82_26180): F-type H+/Na+-transporting ATPase subunit alpha [K02111; EC 7.1.2.2, 7.2.2.1]
- atpD (NLJ82_26170): F-type H+/Na+-transporting ATPase subunit beta [K02112; EC 7.1.2.2, 7.2.2.1]
- atpH (NLJ82_26185): F-type H+-transporting ATPase subunit delta [K02113]
- atpC (NLJ82_26165): F-type H+-transporting ATPase subunit epsilon [K02114]
- atpG (NLJ82_26175): F-type H+-transporting ATPase subunit gamma [K02115]
- ctaB (NLJ82_19135): heme o synthase [K02257; EC 2.5.1.141]
- ctaA (NLJ82_19140): heme a synthase [K02259; EC 1.17.99.9]
- ctaD (NLJ82_19125): cytochrome c oxidase subunit I [K02274; EC 7.1.1.9]
- coxB (NLJ82_19130): cytochrome c oxidase subunit II [K02275; EC 7.1.1.9]
- ctaE (NLJ82_19120): cytochrome c oxidase subunit III [K02276; EC 7.1.1.9]
- ctaF (NLJ82_19115): cytochrome c oxidase subunit IV [K02277; EC 7.1.1.9]
- qoxB (NLJ82_03745): cytochrome aa3-600 menaquinol oxidase subunit I [K02827; EC 7.1.1.5]
- qoxC (NLJ82_03740): cytochrome aa3-600 menaquinol oxidase subunit III [K02828; EC 7.1.1.5]
- qoxD (NLJ82_03735): cytochrome aa3-600 menaquinol oxidase subunit IV [K02829; EC 7.1.1.5]
- qcrA (NLJ82_07885): quinol---cytochrome c reductase iron-sulfur subunit, bacillus type [K03886; EC 7.1.1.8]
- qcrB (NLJ82_07890): quinol---cytochrome c reductase cytochrome b subunit, bacillus type [K03887; EC 7.1.1.8]
- qcrC (NLJ82_07895): quinol---cytochrome c reductase cytochrome c subunit, bacillus type [K03888; EC 7.1.1.8]
- ppaX (NLJ82_25390): pyrophosphatase PpaX [K06019; EC 3.6.1.1]
- ppaC (NLJ82_13290): manganese-dependent inorganic pyrophosphatase [K15986; EC 3.6.1.1]

Modules complete in this genome:
- Cytochrome bc1 complex respiratory unit (M00151)
- Cytochrome c oxidase, prokaryotes (M00155)
- Cytochrome aa3-600 menaquinol oxidase (M00416)
- F-type ATPase, prokaryotes and chloroplasts (M00157)
